# beta-Alanine metabolism - Panthera leo (lion)
KEGG pathway plez00410
Organism: Panthera leo (lion) (Eukaryotes > Animals > Mammals > Carnivora)
The steps and any description are KEGG's general ones. This genome's genes are matched to them by orthology.
Class: Metabolism > Metabolism of other amino acids

Pyrimidine degradation, uracil => beta-alanine, thymine => 3-aminoisobutanoate (module M00046, complete in this genome):
1. Uracil <=> 5,6-Dihydrouracil. 5,6-Dihydrouracil + NADP+ <=> Uracil + NADPH + H+ (R00978, EC 1.3.1.2). Catalysed by dihydropyrimidine dehydrogenase (NADP+): DPYD (122228111).
2. 5,6-Dihydrouracil <=> 3-Ureidopropionate. 5,6-Dihydrouracil + H2O <=> 3-Ureidopropionate (R02269, EC 3.5.2.2). Catalysed by dihydropyrimidinase: DPYS (122211166).
3. 3-Ureidopropionate <=> beta-Alanine. 3-Ureidopropionate + H2O <=> beta-Alanine + CO2 + Ammonia (R00905, EC 3.5.1.6). Catalysed by beta-ureidopropionase: UPB1 (122203042).
4. New starting compound: Thymine => (R)-5,6-Dihydrothymine. (R)-5,6-Dihydrothymine + NADP+ <=> Thymine + NADPH + H+ (R01415, EC 1.3.1.2). Catalysed by dihydropyrimidine dehydrogenase (NADP+): DPYD.
5. (R)-5,6-Dihydrothymine => (R)-3-Ureidoisobutyrate. (R)-5,6-Dihydrothymine + H2O <=> (R)-3-Ureidoisobutyrate (R03055, EC 3.5.2.2). Catalysed by dihydropyrimidinase: DPYS.
6. (R)-3-Ureidoisobutyrate => (R)-3-Amino-2-methylpropanoate. (R)-3-Ureidoisobutyrate + H2O <=> (R)-3-Amino-2-methylpropanoate + CO2 + Ammonia (R04666, EC 3.5.1.6). Catalysed by beta-ureidopropionase: UPB1.

Malonate semialdehyde pathway, propanoyl-CoA => acetyl-CoA (module M00013, partly present):
1. Propanoyl-CoA <=> Propenoyl-CoA. Electron-transferring flavoprotein + Propanoyl-CoA <=> Reduced electron-transferring flavoprotein + Propenoyl-CoA (R04432, EC 1.3.8.1). Catalysed by butyryl-CoA dehydrogenase: ACADS (122203657). Alternatively: Propanoyl-CoA + Oxygen <=> Propenoyl-CoA + Hydrogen peroxide (R12356, EC 1.3.3.6). Catalysed by acyl-CoA oxidase: ACOX1 (122207307), ACOX3 (122218662).
2. Propenoyl-CoA <=> 3-Hydroxypropionyl-CoA. 3-Hydroxypropionyl-CoA <=> Propenoyl-CoA + H2O (R03045, EC 4.2.1.17). Catalysed by enoyl-CoA hydratase: ECHS1 (122202570); enoyl-CoA hydratase / 3-hydroxyacyl-CoA dehydrogenase / 3,2-trans-enoyl-CoA isomerase: EHHADH (122198473); enoyl-CoA hydratase / long-chain 3-hydroxyacyl-CoA dehydrogenase: HADHA (122216536).
3. 3-Hydroxypropionyl-CoA <=> 3-Hydroxypropanoate. 3-Hydroxypropanoate + CoA <=> 3-Hydroxypropionyl-CoA + H2O (R03158, EC 3.1.2.4). Catalysed by 3-hydroxyisobutyryl-CoA hydrolase: HIBCH (122226388).
4. 3-Hydroxypropanoate <=> 3-Oxopropanoate. Reaction R01608. No gene is listed for this step.
5. 3-Oxopropanoate => Acetyl-CoA. 3-Oxopropanoate + CoA + NAD+ <=> Acetyl-CoA + CO2 + NADH + H+ (R00705, EC 1.2.1.18, 1.2.1.27). Catalysed by malonate-semialdehyde dehydrogenase (acetylating) / methylmalonate-semialdehyde dehydrogenase: ALDH6A1 (122222928). Alternatively: 3-Oxopropanoate + CoA + NADP+ <=> Acetyl-CoA + CO2 + NADPH + H+ (R00706, EC 1.2.1.18). Catalysed by malonate-semialdehyde dehydrogenase (acetylating) / methylmalonate-semialdehyde dehydrogenase: ALDH6A1.

Further reactions:
- beta-Alanine <=> 3-Oxopropanoate. beta-Alanine + 2-Oxoglutarate <=> 3-Oxopropanoate + L-Glutamate (R00908, EC 2.6.1.19). Catalysed by 4-aminobutyrate aminotransferase / (S)-3-amino-2-methylpropionate transaminase: ABAT (122210338).
- beta-Alanine <=> beta-Alanyl-L-lysine. ATP + L-Lysine + beta-Alanine <=> ADP + Orthophosphate + beta-Alanyl-L-lysine (R00910, EC 6.3.2.11). Catalysed by carnosine synthase: CARNS1 (122199732).
- beta-Alanine => beta-Alanyl-L-arginine. ATP + L-Arginine + beta-Alanine <=> ADP + Orthophosphate + beta-Alanyl-L-arginine (R00912, EC 6.3.2.11). Catalysed by carnosine synthase: CARNS1.
- beta-Alanine => Carnosine. ATP + L-Histidine + beta-Alanine <=> ADP + Orthophosphate + Carnosine (R01164, EC 6.3.2.11). Catalysed by carnosine synthase: CARNS1.
- Carnosine => beta-Alanine + L-Histidine. Carnosine + H2O <=> beta-Alanine + L-Histidine (R01166, EC 3.4.13.18, 3.4.13.20). Catalysed by beta-Ala-His dipeptidase: CNDP1 (122203686); cytosolic nonspecific dipeptidase: CNDP2 (122203496).
- beta-Alanine => beta-Alanyl-N(pi)-methyl-L-histidine. ATP + N(pi)-Methyl-L-histidine + beta-Alanine <=> ADP + Orthophosphate + beta-Alanyl-N(pi)-methyl-L-histidine (R03286, EC 6.3.2.11). Catalysed by carnosine synthase: CARNS1.
- beta-Alanyl-N(pi)-methyl-L-histidine => beta-Alanine. beta-Alanyl-N(pi)-methyl-L-histidine + H2O <=> beta-Alanine + N(pi)-Methyl-L-histidine (R03288, EC 3.4.13.20). Catalysed by beta-Ala-His dipeptidase: CNDP1.
- L-Aspartate => beta-Alanine. L-Aspartate <=> beta-Alanine + CO2 (R00489, EC 4.1.1.15). Catalysed by glutamate decarboxylase: 122203156, GAD2 (122225512), GAD1 (122227867).
- Malonyl-CoA => Acetyl-CoA. Malonyl-CoA <=> Acetyl-CoA + CO2 (R00233, EC 4.1.1.9). Catalysed by malonyl-CoA decarboxylase: MLYCD (122208083).
- 3-Aminopropanal => beta-Alanine. 3-Aminopropanal + NAD+ + H2O <=> beta-Alanine + NADH + H+ (R00904, EC 1.2.1.3, 1.2.1.5). Catalysed by aldehyde dehydrogenase (NAD+): ALDH2 (122204269), ALDH1B1 (122205191), ALDH3A2 (122206227), ALDH16A1 (122207912); aldehyde dehydrogenase (NAD(P)+): ALDH3B1 (122199611), 122199735, ALDH3A1 (122206623); aldehyde dehydrogenase family 9 member A1: ALDH9A1 (122211470); aldehyde dehydrogenase family 7 member A1: ALDH7A1 (122217206).
- 4-Aminobutyraldehyde => 4-Aminobutanoate. 4-Aminobutyraldehyde + NAD+ + H2O <=> 4-Aminobutanoate + NADH + H+ (R02549, EC 1.2.1.3). Catalysed by aldehyde dehydrogenase (NAD+): ALDH2, ALDH1B1, ALDH3A2, ALDH16A1; aldehyde dehydrogenase family 9 member A1: ALDH9A1; aldehyde dehydrogenase family 7 member A1: ALDH7A1.
- 1,3-Diaminopropane => 3-Aminopropanal. 1,3-Diaminopropane + Oxygen + H2O <=> 3-Aminopropanal + Ammonia + Hydrogen peroxide (R03139, EC 1.4.3.21). Catalysed by primary-amine oxidase: AOC2 (122206419), AOC3 (122206861).

Modules complete in this genome:
- Pyrimidine degradation, uracil => beta-alanine, thymine => 3-aminoisobutanoate (M00046)
